Glycerophospholipid metabolism in Clostridium boliviensis ERR171272 (part 2 of 2)
Subsystem of AGORA2 Clostridium boliviensis ERR171272, a genome-scale metabolic model of Clostridium boliviensis ERR171272, version 2.01. It holds 146 reactions and 21 genes.

77. anteisoheptadecanoyl-1-acylglycerol-3-phosphate O-acyltransferase, EC 2.3.1.51
   1-anteisoheptadecanoyl-sn-glycerol 3-phosphate (14-methyl-hexadecanoyl, anteiso-C17) + fa12coa,Anteiso-C17:0 CoA Anteisoheptadecanoyl-CoA -> CoA + 1,2-dianteisoheptadecanoyl-sn-glycerol 3-phosphate (14-methyl-hexadecanoyl, anteiso-C17)  (cytosol)
   Genes: ERR171272.contigs.RAST.CDS.2092 or ERR171272.contigs.RAST.CDS.641

78. anteisoheptadecanoyl-phosphatidate cytidylyltransferase, EC 2.7.7.41
   CTP + H+ + 1,2-dianteisoheptadecanoyl-sn-glycerol 3-phosphate (14-methyl-hexadecanoyl, anteiso-C17) -> CDP-1,2-dianteisoheptadecanoylglycerol (14-methyl-hexadecanoyl, anteiso-C17) + Diphosphate  (cytosol)
   Genes: ERR171272.contigs.RAST.CDS.1439

79. anteisoheptadecanoyl-CDPdiacylglycerolsn-glycerol-3-phosphate 3-phosphatidyltransferase, EC 2.7.8.5
   CDP-1,2-dianteisoheptadecanoylglycerol (14-methyl-hexadecanoyl, anteiso-C17) + Glycerol 3-phosphate -> CMP + H+ + Phosphatidylglycerophosphate (14-methyl-hexadecanoyl, anteiso-C17)  (cytosol)
   Genes: ERR171272.contigs.RAST.CDS.576

80. anteisoheptadecanoyl-Phosphatidylglycerophosphate phosphohydrolase, EC 3.1.3.27
   H2O + Phosphatidylglycerophosphate (14-methyl-hexadecanoyl, anteiso-C17) -> Phosphatidylglycerol (14-methyl-hexadecanoyl, anteiso-C17) + phosphate  (cytosol)
   Genes: ERR171272.contigs.RAST.CDS.5958

81. anteisoheptadecanoyl-CDPdiacylglycerol-serine O-phosphatidyltransferase, EC 2.7.8.8
   CDP-1,2-dianteisoheptadecanoylglycerol (14-methyl-hexadecanoyl, anteiso-C17) + L-serine -> CMP + H+ + Phosphatidylserine (14-methyl-hexadecanoyl, anteiso-C17)  (cytosol)

82. anteisoheptadecanoyl-phosphatidylserine decarboxylase, EC 4.1.1.65
   H+ + Phosphatidylserine (14-methyl-hexadecanoyl, anteiso-C17) -> CO2 + Phosphatidylethanolamine (14-methyl-hexadecanoyl, anteiso-C17)  (cytosol)

83. isotetradecanoyl-glycerol-3-phosphate O-acyltransferase, EC 2.3.1.15
   Glycerol 3-phosphate + H+ + fa1coa,Iso-C14:0 CoA Isotetradecanoyl-CoA -> 1-isotetradecanoyl-sn-glycerol 3-phosphate (12-methyl-tridecanoyl, iso-C14) + CoA  (cytosol)
   Genes: ERR171272.contigs.RAST.CDS.1600 and ERR171272.contigs.RAST.CDS.5887

84. isotetradecanoyl-1-acylglycerol-3-phosphate O-acyltransferase, EC 2.3.1.51
   1-isotetradecanoyl-sn-glycerol 3-phosphate (12-methyl-tridecanoyl, iso-C14) + fa1coa,Iso-C14:0 CoA Isotetradecanoyl-CoA -> CoA + H+ + 1,2-diisotetradecanoyl-sn-glycerol 3-phosphate (12-methyl-tridecanoyl, iso-C14)  (cytosol)
   Genes: ERR171272.contigs.RAST.CDS.641 or ERR171272.contigs.RAST.CDS.2092

85. isotetradecanoyl-phosphatidate cytidylyltransferase, EC 2.7.7.41
   CTP + H+ + 1,2-diisotetradecanoyl-sn-glycerol 3-phosphate (12-methyl-tridecanoyl, iso-C14) -> CDP-1,2-diisotetradecanoylglycerol (12-methyl-tridecanoyl, iso-C14) + Diphosphate  (cytosol)
   Genes: ERR171272.contigs.RAST.CDS.1439

86. isotetradecanoyl-CDPdiacylglycerolsn-glycerol-3-phosphate 3-phosphatidyltransferase, EC 2.7.8.5
   CDP-1,2-diisotetradecanoylglycerol (12-methyl-tridecanoyl, iso-C14) + Glycerol 3-phosphate -> CMP + H+ + Phosphatidylglycerophosphate (12-methyltridecanoyl, iso-C14)  (cytosol)
   Genes: ERR171272.contigs.RAST.CDS.576

87. isotetradecanoyl-Phosphatidylglycerophosphate phosphohydrolase, EC 3.1.3.27
   H2O + Phosphatidylglycerophosphate (12-methyltridecanoyl, iso-C14) -> Phosphatidylglycerol (12-methyltridecanoyl, iso-C14) + phosphate  (cytosol)
   Genes: ERR171272.contigs.RAST.CDS.5958

88. isopentadecanoyl-glycerol-3-phosphate O-acyltransferase, EC 2.3.1.15
   Glycerol 3-phosphate + H+ + fa3coa,Iso-C15:0 CoA Isopentadecanoyl-CoA -> 1-isopentadecanoyl-sn-glycerol 3-phosphate (13-methyl-tetradecanoyl, iso-C15) + CoA  (cytosol)
   Genes: ERR171272.contigs.RAST.CDS.1600 and ERR171272.contigs.RAST.CDS.5887

89. isopentadecanoyl-1-acylglycerol-3-phosphate O-acyltransferase, EC 2.3.1.51
   1-isopentadecanoyl-sn-glycerol 3-phosphate (13-methyl-tetradecanoyl, iso-C15) + fa3coa,Iso-C15:0 CoA Isopentadecanoyl-CoA -> CoA + H+ + 1,2-diisopentadecanoyl-sn-glycerol 3-phosphate (13-methyl-tetradecanoyl, iso-C15)  (cytosol)
   Genes: ERR171272.contigs.RAST.CDS.641 or ERR171272.contigs.RAST.CDS.2092

90. isopentadecanoyl-phosphatidate cytidylyltransferase, EC 2.7.7.41
   CTP + H+ + 1,2-diisopentadecanoyl-sn-glycerol 3-phosphate (13-methyl-tetradecanoyl, iso-C15) -> CDP-1,2-diisopentadecanoylglycerol (13-methyl-tetradecanoyl, iso-C15) + Diphosphate  (cytosol)
   Genes: ERR171272.contigs.RAST.CDS.1439

91. isopentadecanoyl-CDPdiacylglycerolsn-glycerol-3-phosphate 3-phosphatidyltransferase, EC 2.7.8.5
   CDP-1,2-diisopentadecanoylglycerol (13-methyl-tetradecanoyl, iso-C15) + Glycerol 3-phosphate -> CMP + H+ + Phosphatidylglycerophosphate (13-methyltetradecanoyl, iso-C15)  (cytosol)
   Genes: ERR171272.contigs.RAST.CDS.576

92. isopentadecanoyl-Phosphatidylglycerophosphate phosphohydrolase, EC 3.1.3.27
   H2O + Phosphatidylglycerophosphate (13-methyltetradecanoyl, iso-C15) -> Phosphatidylglycerol (13-methyltetradecanoyl, iso-C15) + phosphate  (cytosol)
   Genes: ERR171272.contigs.RAST.CDS.5958

93. isohexadecanoyl-glycerol-3-phosphate O-acyltransferase, EC 2.3.1.15
   Glycerol 3-phosphate + H+ + fa6coa,Iso-C16:0 CoA Isohexadecanoyl-CoA -> 1-isohexadecanoyl-sn-glycerol 3-phosphate (14-methyl-pentadecanoyl, iso-C16) + CoA  (cytosol)
   Genes: ERR171272.contigs.RAST.CDS.1600 and ERR171272.contigs.RAST.CDS.5887

94. isohexadecanoyl-1-acylglycerol-3-phosphate O-acyltransferase, EC 2.3.1.51
   1-isohexadecanoyl-sn-glycerol 3-phosphate (14-methyl-pentadecanoyl, iso-C16) + fa6coa,Iso-C16:0 CoA Isohexadecanoyl-CoA -> CoA + H+ + 1,2-diisohexadecanoyl-sn-glycerol 3-phosphate (14-methyl-pentadecanoyl, iso-C16)  (cytosol)
   Genes: ERR171272.contigs.RAST.CDS.2092 or ERR171272.contigs.RAST.CDS.641

95. isohexadecanoyl-phosphatidate cytidylyltransferase, EC 2.7.7.41
   CTP + H+ + 1,2-diisohexadecanoyl-sn-glycerol 3-phosphate (14-methyl-pentadecanoyl, iso-C16) -> CDP-1,2-diisohexadecanoylglycerol (14-methyl-pentadecanoyl, iso-C16) + Diphosphate  (cytosol)
   Genes: ERR171272.contigs.RAST.CDS.1439

96. isohexadecanoyl-CDPdiacylglycerolsn-glycerol-3-phosphate 3-phosphatidyltransferase, EC 2.7.8.5
   CDP-1,2-diisohexadecanoylglycerol (14-methyl-pentadecanoyl, iso-C16) + Glycerol 3-phosphate -> CMP + H+ + Phosphatidylglycerophosphate (14-methylpentadecanoyl, iso-C16)  (cytosol)
   Genes: ERR171272.contigs.RAST.CDS.576

97. isohexadecanoyl-Phosphatidylglycerophosphate phosphohydrolase, EC 3.1.3.27
   H2O + Phosphatidylglycerophosphate (14-methylpentadecanoyl, iso-C16) -> Phosphatidylglycerol (14-methylpentadecanoyl, iso-C16) + phosphate  (cytosol)
   Genes: ERR171272.contigs.RAST.CDS.5958

98. isoheptadecanoyl-glycerol-3-phosphate O-acyltransferase, EC 2.3.1.15
   Glycerol 3-phosphate + fa11coa, Iso-C17:0 CoA Isoheptadecanoyl-CoA -> 1-isoheptadecanoyl-sn-glycerol 3-phosphate (15-methyl-hexadecanoyl, iso-C17) + CoA  (cytosol)
   Genes: ERR171272.contigs.RAST.CDS.1600 and ERR171272.contigs.RAST.CDS.5887

99. isoheptadecanoyl-1-acylglycerol-3-phosphate O-acyltransferase, EC 2.3.1.51
   1-isoheptadecanoyl-sn-glycerol 3-phosphate (15-methyl-hexadecanoyl, iso-C17) + fa11coa, Iso-C17:0 CoA Isoheptadecanoyl-CoA -> CoA + 1,2-diisoheptadecanoyl-sn-glycerol 3-phosphate (15-methyl-hexadecanoyl, iso-C17)  (cytosol)
   Genes: ERR171272.contigs.RAST.CDS.2092 or ERR171272.contigs.RAST.CDS.641

100. isoheptadecanoyl-phosphatidate cytidylyltransferase, EC 2.7.7.41
   CTP + H+ + 1,2-diisoheptadecanoyl-sn-glycerol 3-phosphate (15-methyl-hexadecanoyl, iso-C17) -> CDP-1,2-diisoheptadecanoylglycerol (15-methyl-hexadecanoyl, iso-C17) + Diphosphate  (cytosol)
   Genes: ERR171272.contigs.RAST.CDS.1439

101. isoheptadecanoyl-CDPdiacylglycerolsn-glycerol-3-phosphate 3-phosphatidyltransferase, EC 2.7.8.5
   CDP-1,2-diisoheptadecanoylglycerol (15-methyl-hexadecanoyl, iso-C17) + Glycerol 3-phosphate -> CMP + H+ + Phosphatidylglycerophosphate (15-methyl-hexadecanoyl, iso-C17)  (cytosol)
   Genes: ERR171272.contigs.RAST.CDS.576

102. isoheptadecanoyl-Phosphatidylglycerophosphate phosphohydrolase, EC 3.1.3.27
   H2O + Phosphatidylglycerophosphate (15-methyl-hexadecanoyl, iso-C17) -> Phosphatidylglycerol (15-methyl-hexadecanoyl, iso-C17) + phosphate  (cytosol)
   Genes: ERR171272.contigs.RAST.CDS.5958

103. isoheptadecanoyl-CDPdiacylglycerol-serine O-phosphatidyltransferase, EC 2.7.8.8
   CDP-1,2-diisoheptadecanoylglycerol (15-methyl-hexadecanoyl, iso-C17) + L-serine -> CMP + H+ + Phosphatidylserine (15-methyl-hexadecanoyl, iso-C17)  (cytosol)

104. isoheptadecanoyl-phosphatidylserine decarboxylase, EC 4.1.1.65
   H+ + Phosphatidylserine (15-methyl-hexadecanoyl, iso-C17) -> CO2 + Phosphatidylethanolamine (15-methyl-hexadecanoyl, iso-C17)  (cytosol)

105. glycerol-3-phosphate cytidylyltransferase, EC 2.7.7.39
   CTP + Glycerol 3-phosphate + H+ -> CDPglycerol + Diphosphate  (cytosol)

106. Glycerol-3-Phosphate Dehydrogenase (NAD), EC 1.1.1.94
   Glycerol 3-phosphate + NAD+ <-> Dihydroxyacetone phosphate + H+ + NADH  (cytosol)
   Genes: ERR171272.contigs.RAST.CDS.5886

107. Alkaline Phosphatase, EC 3.1.3.1
   Dihydroxyacetone phosphate + H2O -> glycerone + phosphate  (cytosol)
   Genes: ERR171272.contigs.RAST.CDS.4293 or ERR171272.contigs.RAST.CDS.1155

108. glycerol-3-phosphate dehydrogenase (NADP), EC 1.1.1.94
   Glycerol 3-phosphate + NADP+ -> Dihydroxyacetone phosphate + H+ + NADPH  (cytosol)
   Genes: ERR171272.contigs.RAST.CDS.5886

109. Glycerophosphodiester Phosphodiesterase (Glycerophosphocholine), EC 3.1.4.2, 3.1.4.46
   sn-Glycero-3-phosphocholine + H2O -> Choline + Glycerol 3-phosphate + H+  (cytosol)
   Genes: ERR171272.contigs.RAST.CDS.5721 or ERR171272.contigs.RAST.CDS.1626 or ERR171272.contigs.RAST.CDS.5143 or ERR171272.contigs.RAST.CDS.5797

110. Lysophospholipase L1 (2-acylglycerophosphoethanolamine, n-C12:0), EC 3.1.1.5
   1-Acyl-sn-glycero-3-phosphoethanolamine (n-C12:0) + H2O -> laurate + sn-Glycero-3-phosphoethanolamine + H+  (cytosol)
   Genes: ERR171272.contigs.RAST.CDS.5647

111. Glycerophosphodiester phosphodiesterase (Glycerophosphoethanolamine), EC 3.1.4.46
   sn-Glycero-3-phosphoethanolamine + H2O -> Ethanolamine + Glycerol 3-phosphate + H+  (cytosol)
   Genes: ERR171272.contigs.RAST.CDS.5797 or ERR171272.contigs.RAST.CDS.5143 or ERR171272.contigs.RAST.CDS.1626 or ERR171272.contigs.RAST.CDS.5721

112. Lysophospholipase L1 (2-acylglycerophosphoethanolamine, n-C14:0), EC 3.1.1.5
   1-Acyl-sn-glycero-3-phosphoethanolamine (n-C14:0) + H2O -> sn-Glycero-3-phosphoethanolamine + H+ + tetradecanoate (n-C14:0)  (cytosol)
   Genes: ERR171272.contigs.RAST.CDS.5647

113. Lysophospholipase L1 (2-acylglycerophosphoethanolamine, n-C14:1), EC 3.1.1.5
   1-Acyl-sn-glycero-3-phosphoethanolamine (n-C14:1) + H2O -> sn-Glycero-3-phosphoethanolamine + H+ + tetradecenoate (n-C14:1)  (cytosol)
   Genes: ERR171272.contigs.RAST.CDS.5647

114. Lysophospholipase L1 (2-acylglycerophosphoethanolamine, n-C16:0), EC 3.1.1.5
   1-Acyl-sn-glycero-3-phosphoethanolamine (n-C16:0) + H2O -> sn-Glycero-3-phosphoethanolamine + H+ + Hexadecanoate (n-C16:0)  (cytosol)
   Genes: ERR171272.contigs.RAST.CDS.5647

115. Lysophospholipase L1 (2-acylglycerophosphoethanolamine, n-C16:1), EC 3.1.1.5
   1-Acyl-sn-glycero-3-phosphoethanolamine (n-C16:1) + H2O -> sn-Glycero-3-phosphoethanolamine + H+ + Hexadecenoate (n-C16:1)  (cytosol)
   Genes: ERR171272.contigs.RAST.CDS.5647

116. Lysophospholipase L1 (2-acylglycerophosphoethanolamine, n-C18:0), EC 3.1.1.5
   1-Acyl-sn-glycero-3-phosphoethanolamine (n-C18:0) + H2O -> sn-Glycero-3-phosphoethanolamine + H+ + octadecanoate (n-C18:0)  (cytosol)
   Genes: ERR171272.contigs.RAST.CDS.5647

117. Lysophospholipase L1 (2-acylglycerophosphoethanolamine, n-C18:1), EC 3.1.1.5
   1-Acyl-sn-glycero-3-phosphoethanolamine (n-C18:1) + H2O -> sn-Glycero-3-phosphoethanolamine + H+ + octadecenoate (n-C18:1)  (cytosol)
   Genes: ERR171272.contigs.RAST.CDS.5647

118. Lysophospholipase L1 (2-acylglycerophosphoglycerol, n-C12:0), EC 3.1.1.5
   1-Acyl-sn-glycero-3-phosphoglycerol (n-C12:0) + H2O -> laurate + Glycerophosphoglycerol + H+  (cytosol)
   Genes: ERR171272.contigs.RAST.CDS.5647

119. Glycerophosphodiester phosphodiesterase (Glycerophosphoglycerol), EC 3.1.4.46
   Glycerophosphoglycerol + H2O -> Glycerol 3-phosphate + Glycerol + H+  (cytosol)
   Genes: ERR171272.contigs.RAST.CDS.5797 or ERR171272.contigs.RAST.CDS.5143 or ERR171272.contigs.RAST.CDS.5721 or ERR171272.contigs.RAST.CDS.1626

120. Lysophospholipase L1 (2-acylglycerophosphoglycerol, n-C14:0), EC 3.1.1.5
   1-Acyl-sn-glycero-3-phosphoglycerol (n-C14:0) + H2O -> Glycerophosphoglycerol + H+ + tetradecanoate (n-C14:0)  (cytosol)
   Genes: ERR171272.contigs.RAST.CDS.5647

121. Lysophospholipase L1 (2-acylglycerophosphoglycerol, n-C14:1), EC 3.1.1.5
   1-Acyl-sn-glycero-3-phosphoglycerol (n-C14:1) + H2O -> Glycerophosphoglycerol + H+ + tetradecenoate (n-C14:1)  (cytosol)
   Genes: ERR171272.contigs.RAST.CDS.5647

122. Lysophospholipase L1 (2-acylglycerophosphoglycerol, n-C16:0), EC 3.1.1.5
   1-Acyl-sn-glycero-3-phosphoglycerol (n-C16:0) + H2O -> Glycerophosphoglycerol + H+ + Hexadecanoate (n-C16:0)  (cytosol)
   Genes: ERR171272.contigs.RAST.CDS.5647

123. Lysophospholipase L1 (2-acylglycerophosphoglycerol, n-C16:1), EC 3.1.1.5
   1-Acyl-sn-glycero-3-phosphoglycerol (n-C16:1) + H2O -> Glycerophosphoglycerol + H+ + Hexadecenoate (n-C16:1)  (cytosol)
   Genes: ERR171272.contigs.RAST.CDS.5647

124. Lysophospholipase L1 (2-acylglycerophosphoglycerol, n-C18:0), EC 3.1.1.5
   1-Acyl-sn-glycero-3-phosphoglycerol (n-C18:0) + H2O -> Glycerophosphoglycerol + H+ + octadecanoate (n-C18:0)  (cytosol)
   Genes: ERR171272.contigs.RAST.CDS.5647

125. Lysophospholipase L1 (2-acylglycerophosphoglycerol, n-C18:1), EC 3.1.1.5
   1-Acyl-sn-glycero-3-phosphoglycerol (n-C18:1) + H2O -> Glycerophosphoglycerol + H+ + octadecenoate (n-C18:1)  (cytosol)
   Genes: ERR171272.contigs.RAST.CDS.5647

126. Lysophospholipase L2 (2-acylglycerophosphotidate, n-C12:0), EC 3.1.1.5
   2-dodecanoyl-sn-glycerol 3-phosphate + H2O -> laurate + Glycerol 3-phosphate + 2 H+  (cytosol)
   Genes: ERR171272.contigs.RAST.CDS.5647

127. Lysophospholipase L2 (2-acylglycerophosphotidate, n-C14:0), EC 3.1.1.5
   2-tetradecanoyl-sn-glycerol 3-phosphate + H2O -> Glycerol 3-phosphate + 2 H+ + tetradecanoate (n-C14:0)  (cytosol)
   Genes: ERR171272.contigs.RAST.CDS.5647

128. Lysophospholipase L2 (2-acylglycerophosphotidate, n-C14:1), EC 3.1.1.5
   2-tetradec-7-enoyl-sn-glycerol 3-phosphate + H2O -> Glycerol 3-phosphate + 2 H+ + tetradecenoate (n-C14:1)  (cytosol)
   Genes: ERR171272.contigs.RAST.CDS.5647

129. Lysophospholipase L2 (2-acylglycerophosphotidate, n-C16:0), EC 3.1.1.5
   2-hexadecanoyl-sn-glycerol 3-phosphate + H2O -> Glycerol 3-phosphate + 2 H+ + Hexadecanoate (n-C16:0)  (cytosol)
   Genes: ERR171272.contigs.RAST.CDS.5647

130. Lysophospholipase L2 (2-acylglycerophosphotidate, n-C16:1), EC 3.1.1.5
   2-hexadec-9-enoyl-sn-glycerol 3-phosphate + H2O -> Glycerol 3-phosphate + 2 H+ + Hexadecenoate (n-C16:1)  (cytosol)
   Genes: ERR171272.contigs.RAST.CDS.5647

131. Lysophospholipase L2 (2-acylglycerophosphotidate, n-C18:0), EC 3.1.1.5
   2-octadecanoyl-sn-glycerol 3-phosphate + H2O -> Glycerol 3-phosphate + 2 H+ + octadecanoate (n-C18:0)  (cytosol)
   Genes: ERR171272.contigs.RAST.CDS.5647

132. Lysophospholipase L2 (2-acylglycerophosphotidate, n-C18:1), EC 3.1.1.5
   2-octadec-11-enoyl-sn-glycerol 3-phosphate + H2O -> Glycerol 3-phosphate + 2 H+ + octadecenoate (n-C18:1)  (cytosol)
   Genes: ERR171272.contigs.RAST.CDS.5647

133. Lysophospholipase L2 (2-acylglycerophosphoethanolamine, n-C12:0), EC 3.1.1.5
   2-Acyl-sn-glycero-3-phosphoethanolamine (n-C12:0) + H2O -> laurate + sn-Glycero-3-phosphoethanolamine + H+  (cytosol)
   Genes: ERR171272.contigs.RAST.CDS.5647

134. Lysophospholipase L2 (2-acylglycerophosphoethanolamine, n-C14:0), EC 3.1.1.5
   2-Acyl-sn-glycero-3-phosphoethanolamine (n-C14:0) + H2O -> sn-Glycero-3-phosphoethanolamine + H+ + tetradecanoate (n-C14:0)  (cytosol)
   Genes: ERR171272.contigs.RAST.CDS.5647

135. Lysophospholipase L2 (2-acylglycerophosphoethanolamine, n-C14:1), EC 3.1.1.5
   2-Acyl-sn-glycero-3-phosphoethanolamine (n-C14:1) + H2O -> sn-Glycero-3-phosphoethanolamine + H+ + tetradecenoate (n-C14:1)  (cytosol)
   Genes: ERR171272.contigs.RAST.CDS.5647

136. Lysophospholipase L2 (2-acylglycerophosphoethanolamine, n-C16:0), EC 3.1.1.5
   2-Acyl-sn-glycero-3-phosphoethanolamine (n-C16:0) + H2O -> sn-Glycero-3-phosphoethanolamine + H+ + Hexadecanoate (n-C16:0)  (cytosol)
   Genes: ERR171272.contigs.RAST.CDS.5647

137. Lysophospholipase L2 (2-acylglycerophosphoethanolamine, n-C16:1), EC 3.1.1.5
   2-Acyl-sn-glycero-3-phosphoethanolamine (n-C16:1) + H2O -> sn-Glycero-3-phosphoethanolamine + H+ + Hexadecenoate (n-C16:1)  (cytosol)
   Genes: ERR171272.contigs.RAST.CDS.5647

138. Lysophospholipase L2 (2-acylglycerophosphoethanolamine, n-C18:0), EC 3.1.1.5
   2-Acyl-sn-glycero-3-phosphoethanolamine (n-C18:0) + H2O -> sn-Glycero-3-phosphoethanolamine + H+ + octadecanoate (n-C18:0)  (cytosol)
   Genes: ERR171272.contigs.RAST.CDS.5647

139. Lysophospholipase L2 (2-acylglycerophosphoethanolamine, n-C18:1), EC 3.1.1.5
   2-Acyl-sn-glycero-3-phosphoethanolamine (n-C18:1) + H2O -> sn-Glycero-3-phosphoethanolamine + H+ + octadecenoate (n-C18:1)  (cytosol)
   Genes: ERR171272.contigs.RAST.CDS.5647

140. Lysophospholipase L2 (2-acylglycerophosphoglycerol, n-C12:0), EC 3.1.1.5
   2-Acyl-sn-glycero-3-phosphoglycerol (n-C12:0) + H2O -> laurate + Glycerophosphoglycerol + H+  (cytosol)
   Genes: ERR171272.contigs.RAST.CDS.5647

141. Lysophospholipase L2 (2-acylglycerophosphoglycerol, n-C14:0), EC 3.1.1.5
   2-Acyl-sn-glycero-3-phosphoglycerol (n-C14:0) + H2O -> Glycerophosphoglycerol + H+ + tetradecanoate (n-C14:0)  (cytosol)
   Genes: ERR171272.contigs.RAST.CDS.5647

142. Lysophospholipase L2 (2-acylglycerophosphoglycerol, n-C14:1), EC 3.1.1.5
   2-Acyl-sn-glycero-3-phosphoglycerol (n-C14:1) + H2O -> Glycerophosphoglycerol + H+ + tetradecenoate (n-C14:1)  (cytosol)
   Genes: ERR171272.contigs.RAST.CDS.5647

143. Lysophospholipase L2 (2-acylglycerophosphoglycerol, n-C16:0), EC 3.1.1.5
   2-Acyl-sn-glycero-3-phosphoglycerol (n-C16:0) + H2O -> Glycerophosphoglycerol + H+ + Hexadecanoate (n-C16:0)  (cytosol)
   Genes: ERR171272.contigs.RAST.CDS.5647

144. Lysophospholipase L2 (2-acylglycerophosphoglycerol, n-C16:1), EC 3.1.1.5
   2-Acyl-sn-glycero-3-phosphoglycerol (n-C16:1) + H2O -> Glycerophosphoglycerol + H+ + Hexadecenoate (n-C16:1)  (cytosol)
   Genes: ERR171272.contigs.RAST.CDS.5647

145. Lysophospholipase L2 (2-acylglycerophosphoglycerol, n-C18:0), EC 3.1.1.5
   2-Acyl-sn-glycero-3-phosphoglycerol (n-C18:0) + H2O -> Glycerophosphoglycerol + H+ + octadecanoate (n-C18:0)  (cytosol)
   Genes: ERR171272.contigs.RAST.CDS.5647

146. Lysophospholipase L2 (2-acylglycerophosphoglycerol, n-C18:1), EC 3.1.1.5
   2-Acyl-sn-glycero-3-phosphoglycerol (n-C18:1) + H2O -> Glycerophosphoglycerol + H+ + octadecenoate (n-C18:1)  (cytosol)
   Genes: ERR171272.contigs.RAST.CDS.5647